# Protein translocation > nucleus > nucleocytoplasmic transport > nuclear pore complex (NPC) > central subcomplex > nucleoporin (NUP62)

Organism: Medicago truncatula
Source: MapMan bin assignment (PLAZA 5.0)

Genes assigned to this bin (1):
- Medtr7g045280

Identifier: 23.5.1.1.6.2
Parent bin: Protein translocation > nucleus > nucleocytoplasmic transport > nuclear pore complex (NPC) > central subcomplex
